Valine, leucine and isoleucine biosynthesis - Deinococcus peraridilitoris
KEGG pathway dpd00290
Organism: Deinococcus peraridilitoris (Prokaryotes > Bacteria > Deinococcota > Deinococcus)
The steps and any description are KEGG's general ones. This genome's genes are matched to them by orthology.
Only part of this genome's gene assignments is listed here.
Class: Metabolism > Amino acid metabolism

[Reactions]
(R)-2,3-Dihydroxy-3-methylbutanoate => 3-Methyl-2-oxobutanoic acid. (R)-2,3-Dihydroxy-3-methylbutanoate <=> 3-Methyl-2-oxobutanoic acid + H2O (R04441, EC 4.2.1.9). Catalysed by dihydroxy-acid dehydratase: Deipe_0019.
(R)-2,3-Dihydroxy-3-methylpentanoate => (S)-3-Methyl-2-oxopentanoic acid. (R)-2,3-Dihydroxy-3-methylpentanoate <=> (S)-3-Methyl-2-oxopentanoic acid + H2O (R05070, EC 4.2.1.9). Catalysed by dihydroxy-acid dehydratase: Deipe_0019.
L-Threonine => 2-Oxobutanoate. L-Threonine <=> 2-Oxobutanoate + Ammonia (R00996, EC 4.3.1.19). Catalysed by threonine dehydratase: Deipe_4237.

[Modules complete in this genome]
Valine/isoleucine biosynthesis, pyruvate => valine / 2-oxobutanoate => isoleucine (M00019)
Isoleucine biosynthesis, threonine => 2-oxobutanoate => isoleucine (M00570)
